Cell division > cytokinesis > phragmoplast microtubule organization > microtubule plus-end-tracking protein (EB1)
Beta vulgaris subsp. vulgaris, MapMan bin assignment (MapMan store resource 534)

Identifier: 13.4.3.1
Parent bin: Cell division > cytokinesis > phragmoplast microtubule organization

Genes assigned to this bin (4):
bv1_015560_ncfe, bv5_126730_qgso, bv6_127450_xmmx, bv_037650_aheo
